DNA replication in Terrimesophilobacter mesophilus

Class: Genetic information processing. Proteins placed by automatic annotation (unreviewed entries).

Member: ribonucleoside-diphosphate reductase (EC 1.17.4.1). Genes: E3N84_10160 (A0A4R8VBK9), E3N84_10150 (A0A4V3I9Q4)
  a 2'-deoxyribonucleoside 5'-diphosphate + [thioredoxin]-disulfide + H2O = a ribonucleoside 5'-diphosphate + [thioredoxin]-dithiol [RHEA:23252]
